Alpha-ribazole biosynthesis in Desulfofundulus australicus DSM 11792

Class: Nucleoside biosynthesis. Proteins placed by automatic annotation (unreviewed entries).

Sub-pathway: alpha-ribazole from 5,6-dimethylbenzimidazole
Step 1 of 2: nicotinate-nucleotide--dimethylbenzimidazole phosphoribosyltransferase (EC 2.4.2.21). Genes: cobT (SAMN02745218_02197, A0A1M5BGM5)
  5,6-dimethylbenzimidazole + nicotinate beta-D-ribonucleotide = alpha-ribazole 5'-phosphate + nicotinate + H(+) [RHEA:11196]
